Pathway: Carbon fixation in photosynthetic organisms - Tepidanaerobacter acetatoxydans Re1
KEGG pathway tep00710
Organism: Tepidanaerobacter acetatoxydans Re1 (Prokaryotes > Bacteria > Clostridia > Tepidanaerobacter)
The steps and any description are KEGG's general ones. This genome's genes are matched to them by orthology.
Only part of this genome's gene assignments is listed here.
Class: Metabolism > Energy metabolism

Reductive pentose phosphate cycle (Calvin cycle) (module M00165, partly present)
(1) CO2 + D-Ribulose 1,5-bisphosphate => 3-Phospho-D-glycerate. Reaction R00024.
(2) 3-Phospho-D-glycerate => 3-Phospho-D-glyceroyl phosphate. ATP + 3-Phospho-D-glycerate <=> ADP + 3-Phospho-D-glyceroyl phosphate (R01512, EC 2.7.2.3). Catalysed by phosphoglycerate kinase: TepRe1_1975.
(3) 3-Phospho-D-glyceroyl phosphate => D-Glyceraldehyde 3-phosphate. D-Glyceraldehyde 3-phosphate + Orthophosphate + NAD+ <=> 3-Phospho-D-glyceroyl phosphate + NADH + H+ (R01061, EC 1.2.1.12). Catalysed by glyceraldehyde 3-phosphate dehydrogenase (phosphorylating): TepRe1_1977.
(4) D-Glyceraldehyde 3-phosphate <=> Glycerone phosphate (R01015, EC 5.3.1.1). Catalysed by triosephosphate isomerase (TIM): TepRe1_1974.
(5) D-Glyceraldehyde 3-phosphate + Glycerone phosphate => D-Fructose 1,6-bisphosphate. D-Fructose 1,6-bisphosphate <=> Glycerone phosphate + D-Glyceraldehyde 3-phosphate (R01068, EC 4.1.2.13). Catalysed by fructose-bisphosphate aldolase, class II: TepRe1_0269, TepRe1_1682, TepRe1_2144, TepRe1_2542.
(6) D-Fructose 1,6-bisphosphate => D-Fructose 6-phosphate. Reaction R00762.
(7) D-Fructose 6-phosphate + D-Glyceraldehyde 3-phosphate <=> D-Erythrose 4-phosphate + D-Xylulose 5-phosphate (R01067, EC 2.2.1.1). Catalysed by transketolase: TepRe1_1669, TepRe1_1670, TepRe1_1954, TepRe1_1955, TepRe1_2091, TepRe1_2092.
(8) D-Erythrose 4-phosphate + Glycerone phosphate => Sedoheptulose 1,7-bisphosphate. Sedoheptulose 1,7-bisphosphate <=> Glycerone phosphate + D-Erythrose 4-phosphate (R01829, EC 4.1.2.13). Catalysed by fructose-bisphosphate aldolase, class II: TepRe1_0269, TepRe1_1682, TepRe1_2144, TepRe1_2542.
(9) From the product of step 7: D-Erythrose 4-phosphate + D-Fructose 6-phosphate => Sedoheptulose 7-phosphate + D-Glyceraldehyde 3-phosphate. Sedoheptulose 7-phosphate + D-Glyceraldehyde 3-phosphate <=> D-Erythrose 4-phosphate + D-Fructose 6-phosphate (R08575, EC 2.2.1.2). Catalysed by transaldolase: TepRe1_0987.
(10) From the product of step 8: Sedoheptulose 1,7-bisphosphate => Sedoheptulose 7-phosphate. Reaction R01845.
(11) Sedoheptulose 7-phosphate + D-Glyceraldehyde 3-phosphate <=> D-Ribose 5-phosphate + D-Xylulose 5-phosphate (R01641, EC 2.2.1.1). Catalysed by transketolase: TepRe1_1669, TepRe1_1670, TepRe1_1954, TepRe1_1955, TepRe1_2091, TepRe1_2092.
(12) D-Ribose 5-phosphate <=> D-Ribulose 5-phosphate (R01056, EC 5.3.1.6). Catalysed by ribose 5-phosphate isomerase B: TepRe1_2112, TepRe1_2218.
(13) From the product of step 11: D-Xylulose 5-phosphate => D-Ribulose 5-phosphate. D-Ribulose 5-phosphate <=> D-Xylulose 5-phosphate (R01529, EC 5.1.3.1). Catalysed by ribulose-phosphate 3-epimerase: TepRe1_1461.
(14) D-Ribulose 5-phosphate => D-Ribulose 1,5-bisphosphate. Reaction R01523.

Further reactions
* Pyruvate => Phosphoenolpyruvate. ATP + Pyruvate + Orthophosphate <=> AMP + Phosphoenolpyruvate + Diphosphate (R00206, EC 2.7.9.1). Catalysed by pyruvate, orthophosphate dikinase: TepRe1_1118.
* Oxaloacetate => Phosphoenolpyruvate. ATP + Oxaloacetate <=> ADP + Phosphoenolpyruvate + CO2 (R00341, EC 4.1.1.49). Catalysed by phosphoenolpyruvate carboxykinase (ATP): TepRe1_0170.
